Organism: Planktosalinus lacus. Proteins placed by automatic annotation (unreviewed entries).

Other members. Genes: deoD (GCM10011312_12320, A0A8J2V8Y4)

Pathway: purine nucleoside salvage (purine metabolism) in Planktosalinus lacus.
